Galactose metabolism - Pseudoglutamicibacter albus
KEGG pathway palu00052
Organism: Pseudoglutamicibacter albus (Prokaryotes > Bacteria > Actinomycetota > Pseudoglutamicibacter)
Projected from a reference pathway through KEGG orthologs, so not all of it need apply to this organism.
Only part of this genome's gene assignments is listed here.
Class: Metabolism > Carbohydrate metabolism

Reactions:
D-Glucose 1-phosphate <=> UDP-glucose. UTP + D-Glucose 1-phosphate <=> Diphosphate + UDP-glucose (R00289, EC 2.7.7.9). Catalysed by UTP--glucose-1-phosphate uridylyltransferase: galU (CJ193_007465).
